Organism: Fistulifera solaris. Proteins placed by automatic annotation (unreviewed entries).

Other members. Genes: FisN_21Lh247 (A0A1Z5KEG1), FisN_21Hh247 (A0A1Z5KP10)

Pathway: dimethylallyl diphosphate biosynthesis (isoprenoid biosynthesis) in Fistulifera solaris.
